Organism: Alcaligenes pakistanensis. Proteins placed by automatic annotation (unreviewed entries).

Member: molybdopterin synthase (EC 2.8.1.12). Genes: moaE (GCM10010096_13760, A0A8H9IMY6)
  2 [molybdopterin-synthase sulfur-carrier protein]-C-terminal-Gly-aminoethanethioate + cyclic pyranopterin phosphate + H2O = molybdopterin + 2 [molybdopterin-synthase sulfur-carrier protein]-C-terminal Gly-Gly + 2 H(+) [RHEA:26333]
Member: molybdopterin adenylyltransferase (EC 2.7.7.75). Genes: mogA (GCM10010096_14380, A0A8H9IJD6)
  molybdopterin + ATP + H(+) = adenylyl-molybdopterin + diphosphate [RHEA:31331]
Member: molybdopterin molybdotransferase (EC 2.10.1.1). Genes: moeA (GCM10010096_13740, A0A8H9ILH9)
  adenylyl-molybdopterin + molybdate = Mo-molybdopterin + AMP + H(+) [RHEA:35047]
Member: GTP 3',8-cyclase (EC 4.1.99.22). Genes: moaA (GCM10010096_13710, A0A8H9IGQ8)
  GTP + AH2 + S-adenosyl-L-methionine = (8S)-3',8-cyclo-7,8-dihydroguanosine 5'-triphosphate + 5'-deoxyadenosine + L-methionine + A + H(+) [RHEA:49576]
Member: cyclic pyranopterin monophosphate synthase (EC 4.6.1.17). Genes: moaC (GCM10010096_13780, A0A8H9IJ94)
  (8S)-3',8-cyclo-7,8-dihydroguanosine 5'-triphosphate = cyclic pyranopterin phosphate + diphosphate [RHEA:49580]
Other members. Genes: moaD (GCM10010096_13770, A0A8H9II28), moaB (GCM10010096_13750, A0A8H9II67)

Pathway: molybdopterin biosynthesis (cofactor biosynthesis) in Alcaligenes pakistanensis.
